Pathway: Oxidative phosphorylation - Qipengyuania spongiae
KEGG pathway qsp00190
Organism: Qipengyuania spongiae (Prokaryotes > Bacteria > Alphaproteobacteria > Qipengyuania)
Genes are placed on KEGG's reference pathway by orthology. The organism may not use every step.
Class: Metabolism > Energy metabolism

[Reactions]
* Succinate + Quinone => Fumarate + Hydroquinone. Quinone + Succinate <=> Hydroquinone + Fumarate (R02164, EC 1.3.5.1). Catalysed by succinate dehydrogenase flavoprotein subunit: sdhA (L1F33_10710); succinate dehydrogenase iron-sulfur subunit: L1F33_12150; succinate dehydrogenase cytochrome b subunit: sdhC (L1F33_10700); succinate dehydrogenase membrane anchor subunit: sdhD (L1F33_10705).
* Ubiquinone + NADH + H+ => Ubiquinol + NAD+. Ubiquinone + NADH + H+ + 4 H+ <=> Ubiquinol + NAD+ + 4 H+ (R11945, EC 7.1.1.2). Catalysed by NADH-quinone oxidoreductase subunit A: ndhC (L1F33_12070); NADH-quinone oxidoreductase subunit B: L1F33_12065; NADH-quinone oxidoreductase subunit C: L1F33_12060; NADH-quinone oxidoreductase subunit D: L1F33_12050; NADH-quinone oxidoreductase subunit E: nuoE (L1F33_12040); NADH-quinone oxidoreductase subunit F: nuoF (L1F33_12025); NADH-quinone oxidoreductase subunit G: nuoG (L1F33_12015); NADH-quinone oxidoreductase subunit H: nuoH (L1F33_12005); NADH-quinone oxidoreductase subunit I: nuoI (L1F33_12000); NADH-quinone oxidoreductase subunit J: L1F33_11995; NADH-quinone oxidoreductase subunit K: nuoK (L1F33_11990); NADH-quinone oxidoreductase subunit L: nuoL (L1F33_11985); NADH-quinone oxidoreductase subunit M: L1F33_11980; NADH-quinone oxidoreductase subunit N: nuoN (L1F33_11975).

[Other genes on the map]
* L1F33_08295: NAD(P)/FAD-dependent oxidoreductase [K03885; EC 1.6.5.9]
* petA (L1F33_03760): ubiquinol-cytochrome c reductase iron-sulfur subunit [K00411; EC 7.1.1.8]
* L1F33_03765: cytochrome b/b6 [K00412]
* L1F33_03770: cytochrome c1 [K00413]
* L1F33_09350: heme o synthase [K02257; EC 2.5.1.141]
* L1F33_09360: cytochrome c oxidase subunit 3 [K02276; EC 7.1.1.9]
* ctaD (L1F33_09340): cytochrome c oxidase subunit I [K02274; EC 7.1.1.9]
* ctaD (L1F33_00825): cytochrome c oxidase subunit I [K15408; EC 7.1.1.9]
* L1F33_01285: cbb3-type cytochrome c oxidase subunit I [K15408; EC 7.1.1.9]
* coxB (L1F33_01280): cytochrome c oxidase subunit II [K02275; EC 7.1.1.9]
* coxB (L1F33_09335): cytochrome c oxidase subunit II [K02275; EC 7.1.1.9]
* L1F33_09355: cytochrome c oxidase assembly protein [K02258]
* L1F33_02850: COX15/CtaA family protein [K02259; EC 1.17.99.9]
* ccoN (L1F33_13285): cytochrome-c oxidase, cbb3-type subunit I [K00404; EC 7.1.1.9]
* ccoO (L1F33_13290): cytochrome-c oxidase, cbb3-type subunit II [K00405]
* L1F33_13295: CcoQ/FixQ family Cbb3-type cytochrome c oxidase assembly chaperone [K00407]
* ccoP (L1F33_13300): cytochrome-c oxidase, cbb3-type subunit III [K00406]
* L1F33_00820: cytochrome B [K02826; EC 7.1.1.5]
* L1F33_00565: cytochrome ubiquinol oxidase subunit I [K00425; EC 7.1.1.7]
* L1F33_08460: cytochrome ubiquinol oxidase subunit I [K00425; EC 7.1.1.7]
* cydB (L1F33_00570): cytochrome d ubiquinol oxidase subunit II [K00426; EC 7.1.1.7]
* cydB (L1F33_08465): cytochrome d ubiquinol oxidase subunit II [K00426; EC 7.1.1.7]
* L1F33_14150: cytochrome c family protein [K08738]
* atpA (L1F33_07255): F0F1 ATP synthase subunit alpha [K02111; EC 7.1.2.2, 7.2.2.1]
* atpD (L1F33_07240): F0F1 ATP synthase subunit beta [K02112; EC 7.1.2.2, 7.2.2.1]
* L1F33_07250: F0F1 ATP synthase subunit gamma [K02115]
* L1F33_07260: F0F1 ATP synthase subunit delta [K02113]
* L1F33_07235: ATP synthase F1 subunit epsilon [K02114]
* L1F33_10425: F0F1 ATP synthase subunit A [K02108]
* L1F33_10435: ATPase [K02109]
* L1F33_10440: hypothetical protein [K02109]
* L1F33_10430: F0F1 ATP synthase subunit C [K02110]
* ppa (L1F33_01900): inorganic diphosphatase [K01507; EC 3.6.1.1]
* L1F33_01010: RNA degradosome polyphosphate kinase [K00937; EC 2.7.4.1]

[Modules complete in this genome]
* Cytochrome c oxidase, cbb3-type (M00156)
* NADH:quinone oxidoreductase, prokaryotes (M00144)
* Succinate dehydrogenase, prokaryotes (M00149)
* Cytochrome bc1 complex respiratory unit (M00151)
* Cytochrome c oxidase, prokaryotes (M00155)
* F-type ATPase, prokaryotes and chloroplasts (M00157)
